nuclear type mitochondrial complex I deficiency 4
Mus musculus, Rat Genome Database disease ontology annotations

A nuclear type mitochondrial complex I deficiency that has material basis in homozygous or compound heterozygous mutation in the NDUFV1 gene on chromosome 11q13.2.

Identifier: DOID:0112082
Synonyms: MC1DN4; NDUFV1-related condition; NDUFV1-related disorder; NDUFV1-related disorders
Parent terms: is a autosomal recessive disease; is a nuclear type mitochondrial complex I deficiency
Evidence codes: ISO sequence orthology

Genes annotated directly (2):
- Ndufv1 (NADH:ubiquinone oxidoreductase core subunit V1): ISO from OMIM; ISO from ClinVar PMID:10080174
- Nrap (nebulin-related anchoring protein): ISO from ClinVar PMID:25741868
